Organism: Granulicella sibirica. Proteins placed by automatic annotation (unreviewed entries).

Sub-pathway: D-ribose 5-phosphate from D-ribulose 5-phosphate (non-oxidative stage)
Step 1 of 1: ribose-5-phosphate isomerase (EC 5.3.1.6). Genes: rpiA (GRAN_3610, A0A4Q0SUU1)
  aldehydo-D-ribose 5-phosphate = D-ribulose 5-phosphate [RHEA:14657]

Sub-pathway: D-glyceraldehyde 3-phosphate and beta-D-fructose 6-phosphate from D-ribose 5-phosphate and D-xylulose 5-phosphate (non-oxidative stage)
Step 2 of 3: transaldolase (EC 2.2.1.2). Genes: tal (GRAN_1920, A0A4Q0T7C9)
  D-sedoheptulose 7-phosphate + D-glyceraldehyde 3-phosphate = D-erythrose 4-phosphate + beta-D-fructose 6-phosphate [RHEA:17053]

Sub-pathway: D-ribulose 5-phosphate from D-glucose 6-phosphate (oxidative stage)
Step 1 of 3: glucose-6-phosphate dehydrogenase (NADP(+)) (EC 1.1.1.49); glucose-6-phosphate dehydrogenase [NAD(P)(+)] (EC 1.1.1.363). Genes: zwf (GRAN_1256, A0A4Q0T8A6), zwf (GRAN_4600, A0A4V1L527)
  D-glucose 6-phosphate + NADP(+) = 6-phospho-D-glucono-1,5-lactone + NADPH + H(+) [RHEA:15841]
Step 2 of 3: 6-phosphogluconolactonase (EC 3.1.1.31). Genes: pgl (GRAN_1255, A0A4Q0T2P8)
  6-phospho-D-glucono-1,5-lactone + H2O = 6-phospho-D-gluconate + H(+) [RHEA:12556]

Pathway: pentose phosphate pathway (carbohydrate degradation) in Granulicella sibirica.
